XMP biosynthesis via de novo pathway in Companilactobacillus farciminis

Class: Purine metabolism. Proteins placed by automatic annotation (unreviewed entries).

Sub-pathway: XMP from IMP
Step 1 of 1: IMP dehydrogenase (EC 1.1.1.205). Genes: guaB (C5L30_000049, A0A4R5NKM2)
  IMP + NAD(+) + H2O = XMP + NADH + H(+) [RHEA:11708]
